One subsystem of EMBL GEMs Sphingopyxis terrae NBRC 15098 203 1, a genome-scale metabolic model of Sphingopyxis terrae NBRC 15098 203 1: 3 reactions and 1 gene.
The model file names no subsystems; reactions are grouped by the subsystem or pathway that their identifiers have in BiGG, VMH, KEGG or MetaCyc, so a group may be only a fragment of its pathway.

1. DCTP deaminase, EC 3.5.4.13
   CTP + H+ + H2O -> Ammonium + UTP  (cytosol)
   Genes: WP_062902236.1

2. ITP:cytidine 5'-phosphotransferase, EC 2.7.1.48
   Cytidine + ITP -> CMP + H+ + IDP  (cytosol)

3. Uridine kinase (ITP:Uridine), EC 2.7.1.48
   ITP + Uridine -> H+ + IDP + UMP  (cytosol)

Subsystem: Pyrimidine metabolism